# Pyruvate metabolism - Thermoproteus uzoniensis
KEGG pathway tuz00620
Organism: Thermoproteus uzoniensis (Prokaryotes > Archaea > Thermoproteota > Thermoproteus)
The steps and any description are KEGG's general ones. This genome's genes are matched to them by orthology.
Class: Metabolism > Carbohydrate metabolism

Pyruvate oxidation, pyruvate => acetyl-CoA (module M00307, complete in this genome)
1. Pyruvate + Thiamin diphosphate => 2-(alpha-Hydroxyethyl)thiamine diphosphate. Pyruvate + Thiamin diphosphate <=> 2-(alpha-Hydroxyethyl)thiamine diphosphate + CO2 (R00014, EC 1.2.4.1). Catalysed by pyruvate dehydrogenase E1 component subunit alpha: TUZN_1027; pyruvate dehydrogenase E1 component subunit beta: TUZN_1028.
2. 2-(alpha-Hydroxyethyl)thiamine diphosphate + Enzyme N6-(lipoyl)lysine <=> [Dihydrolipoyllysine-residue acetyltransferase] S-acetyldihydrolipoyllysine + Thiamin diphosphate (R03270, EC 1.2.4.1). Catalysed by pyruvate dehydrogenase E1 component subunit alpha: TUZN_1027; pyruvate dehydrogenase E1 component subunit beta: TUZN_1028.
3. [Dihydrolipoyllysine-residue acetyltransferase] S-acetyldihydrolipoyllysine <=> Acetyl-CoA + Enzyme N6-(dihydrolipoyl)lysine. Acetyl-CoA + Enzyme N6-(dihydrolipoyl)lysine <=> CoA + [Dihydrolipoyllysine-residue acetyltransferase] S-acetyldihydrolipoyllysine (R02569, EC 2.3.1.12). Catalysed by pyruvate dehydrogenase E2 component (dihydrolipoyllysine-residue acetyltransferase): TUZN_1029.
- Alternative to steps 1-3: Pyruvate => Acetyl-CoA. Pyruvate + CoA + NAD+ <=> Acetyl-CoA + CO2 + NADH + H+ (R00209, EC 1.2.1.104). Catalysed by pyruvate dehydrogenase E1 component subunit alpha: TUZN_1027; pyruvate dehydrogenase E1 component subunit beta: TUZN_1028; dihydrolipoyl dehydrogenase: TUZN_0270, TUZN_1030; pyruvate dehydrogenase E2 component (dihydrolipoyllysine-residue acetyltransferase): TUZN_1029. Alternatively: 2 Reduced ferredoxin + Acetyl-CoA + CO2 + 2 H+ <=> 2 Oxidized ferredoxin + Pyruvate + CoA (R01196, EC 1.2.7.1, 1.2.7.11). Catalysed by pyruvate ferredoxin oxidoreductase alpha subunit: TUZN_1450, TUZN_0993, TUZN_1721; pyruvate ferredoxin oxidoreductase beta subunit: TUZN_1451, TUZN_0992, TUZN_1720; pyruvate ferredoxin oxidoreductase delta subunit: TUZN_1722, TUZN_1449; pyruvate ferredoxin oxidoreductase gamma subunit: TUZN_1448, TUZN_1723; 2-oxoglutarate/2-oxoacid ferredoxin oxidoreductase subunit alpha: TUZN_0083, TUZN_1748; 2-oxoglutarate/2-oxoacid ferredoxin oxidoreductase subunit beta: TUZN_0084, TUZN_1749.
4. Enzyme N6-(dihydrolipoyl)lysine <=> Enzyme N6-(lipoyl)lysine. Enzyme N6-(dihydrolipoyl)lysine + NAD+ <=> Enzyme N6-(lipoyl)lysine + NADH + H+ (R07618, EC 1.8.1.4). Catalysed by dihydrolipoyl dehydrogenase: TUZN_0270, TUZN_1030.

CAM (Crassulacean acid metabolism), dark (module M00168, complete in this genome)
1. Phosphoenolpyruvate + CO2 => Oxaloacetate. Orthophosphate + Oxaloacetate <=> H2O + Phosphoenolpyruvate + CO2 (R00345, EC 4.1.1.31). Catalysed by phosphoenolpyruvate carboxylase: TUZN_0944, TUZN_1658.
2. Oxaloacetate <=> (S)-Malate. (S)-Malate + NAD+ <=> Oxaloacetate + NADH + H+ (R00342, EC 1.1.1.37). Catalysed by malate dehydrogenase: TUZN_2130.

Further reactions
- Pyruvate <=> Phosphoenolpyruvate. ATP + Pyruvate + Orthophosphate <=> AMP + Phosphoenolpyruvate + Diphosphate (R00206, EC 2.7.9.1). Catalysed by pyruvate, orthophosphate dikinase: TUZN_0322.
- Pyruvate <=> Phosphoenolpyruvate. ATP + Pyruvate + H2O <=> AMP + Phosphoenolpyruvate + Orthophosphate (R00199, EC 2.7.9.2). Catalysed by pyruvate, water dikinase: TUZN_0526.
- Phosphoenolpyruvate => Pyruvate. ATP + Pyruvate <=> ADP + Phosphoenolpyruvate (R00200, EC 2.7.1.40). Catalysed by pyruvate kinase: TUZN_1601.
- Acetyl phosphate => Acetate. Acetyl phosphate + H2O <=> Acetate + Orthophosphate (R00317, EC 3.6.1.7). Catalysed by acylphosphatase: TUZN_0648, TUZN_0749.
- Acetate <=> Acetyl-CoA. ATP + Acetate + CoA <=> ADP + Acetyl-CoA + Orthophosphate (R00229, EC 6.2.1.13). Catalysed by acetate---CoA ligase (ADP-forming) subunit alpha: TUZN_1459; acetate---CoA ligase (ADP-forming) subunit beta: TUZN_1460; acetate---CoA ligase (ADP-forming): TUZN_1857.
- Acetate <=> Acetyl adenylate. ATP + Acetate <=> Diphosphate + Acetyl adenylate (R00316, EC 6.2.1.1). Catalysed by acetyl-CoA synthetase: TUZN_0208, TUZN_0204, TUZN_2145, TUZN_2216, TUZN_1743.
- Acetyl adenylate <=> Acetyl-CoA. Acetyl adenylate + CoA <=> AMP + Acetyl-CoA (R00236, EC 6.2.1.1). Catalysed by acetyl-CoA synthetase: TUZN_0208, TUZN_0204, TUZN_2145, TUZN_2216, TUZN_1743.
- Acetyl-CoA => Acetoacetyl-CoA. 2 Acetyl-CoA <=> CoA + Acetoacetyl-CoA (R00238, EC 2.3.1.9). Catalysed by acetyl-CoA C-acetyltransferase: TUZN_0209, TUZN_0210, TUZN_0403, TUZN_0941, TUZN_1175, TUZN_0696.
- Acetyl-CoA => (S)-Malate. (S)-Malate + CoA <=> Acetyl-CoA + H2O + Glyoxylate (R00472, EC 2.3.3.9). Catalysed by malate synthase: TUZN_0510.
- (S)-Malate <=> Pyruvate. (S)-Malate + NAD+ <=> Pyruvate + CO2 + NADH + H+ (R00214, EC 1.1.1.38). Catalysed by malate dehydrogenase (oxaloacetate-decarboxylating): TUZN_2021.
- Acetyl-CoA <=> Acetate. Acetyl-CoA + Propanoate <=> Acetate + Propanoyl-CoA (R00928, EC 2.8.3.1). Catalysed by propionate CoA-transferase: TUZN_1319.
- Acetyl-CoA => alpha-Isopropylmalate. alpha-Isopropylmalate + CoA <=> Acetyl-CoA + 3-Methyl-2-oxobutanoic acid + H2O (R01213, EC 2.3.3.13). Catalysed by 2-isopropylmalate synthase: TUZN_1294, TUZN_1001, TUZN_1312.
- Phosphoenolpyruvate => Pyruvate. Nucleoside triphosphate + Pyruvate <=> NDP + Phosphoenolpyruvate (R02320, EC 2.7.1.40). Catalysed by pyruvate kinase: TUZN_1601.
- (S)-Malate <=> Fumarate. (S)-Malate <=> Fumarate + H2O (R01082, EC 4.2.1.2). Catalysed by fumarate hydratase subunit alpha: TUZN_1738; fumarate hydratase subunit beta: TUZN_1739; fumarate hydratase, class II: TUZN_1016.
- Ethanol <=> Acetaldehyde. Ethanol + NAD+ <=> Acetaldehyde + NADH + H+ (R00754, EC 1.1.1.1). Catalysed by alcohol dehydrogenase, propanol-preferring: TUZN_2066.

Compounds on the reference map, across all species
Pyruvate; Acetyl-CoA; Acetate; Oxaloacetate; Succinate; Formate; Thiamin diphosphate; Phosphoenolpyruvate; Malonyl-CoA; Acetaldehyde; Fumarate; (S)-Malate; (S)-Lactate; Acetyl phosphate; (R)-Lactate; Acetoacetyl-CoA; (S)-Lactaldehyde; Ethanol; Methylglyoxal; (R)-Lactaldehyde; (R)-2-Hydroxybutane-1,2,4-tricarboxylate; (R)-2-Ethylmalate; alpha-Isopropylmalate; Acetylenedicarboxylate; (R)-S-Lactoylglutathione; 2-Hydroxyethylenedicarboxylate; 2-(alpha-Hydroxyethyl)thiamine diphosphate; Acetyl adenylate; 2-Propylmalate; Enzyme N6-(lipoyl)lysine; Enzyme N6-(dihydrolipoyl)lysine; [Dihydrolipoyllysine-residue acetyltransferase] S-acetyldihydrolipoyllysine

Modules complete in this genome
- CAM (Crassulacean acid metabolism), dark (M00168)
- Pyruvate oxidation, pyruvate => acetyl-CoA (M00307)

Related pathways
- Glycolysis / Gluconeogenesis; Citrate cycle (TCA cycle); Fatty acid biosynthesis; Alanine, aspartate and glutamate metabolism; Glycine, serine and threonine metabolism; Valine, leucine and isoleucine biosynthesis; Lysine biosynthesis; Glyoxylate and dicarboxylate metabolism; Propanoate metabolism; Butanoate metabolism; Nicotinate and nicotinamide metabolism
